Hyaluronan biosynthesis in Anser cygnoides

Class: Glycan biosynthesis. Proteins placed by automatic annotation (unreviewed entries).

Member: hyaluronan synthase (EC 2.4.1.212). Genes: ENSACDG00005004989.1 (A0A8B9DH55)
  N-acetyl-beta-D-glucosaminyl-(1->4)-[hyaluronan](n) + UDP-alpha-D-glucuronate = [hyaluronan](n+1) + UDP + H(+) [RHEA:12528]
  [hyaluronan](n) + UDP-N-acetyl-alpha-D-glucosamine = N-acetyl-beta-D-glucosaminyl-(1->4)-[hyaluronan](n) + UDP + H(+) [RHEA:20465]
